Organism: Rattus norvegicus (translated from human by orthology)
Evidence: text mining, prediction, high-throughput screens or automatic expansion of pathway diagrams; not curated as such by hand

Text-mined or predicted regulation:
Transcription factors without a cited paper, each regulates transcription of [this gene product]: A0A8I5ZMQ8, Egr1, Ets1, Hnf4a, Tal1, Zfp263 [PAZAR, DoRothEA confidence D]; Cebpb, Ep300, Jund, Tfap2c [ENCODE-distal]; Ebf1 [ENCODE-proximal]; Maf, Mef2c, Relb [ReMap, DoRothEA confidence D]

Target: Myo1g
Identifier: A0A0G2K6E3